PpGpp biosynthesis in Saccharothrix syringae

Class: Purine metabolism. Proteins placed by automatic annotation (unreviewed entries).

Sub-pathway: ppGpp from GTP
Step 1 of 2: GTP diphosphokinase (EC 2.7.6.5). Genes: EKG83_11160 (A0A5Q0GV63)
  GTP + ATP = guanosine 3'-diphosphate 5'-triphosphate + AMP [RHEA:22088]
